A KEGG organism pathway
Organism: Daphnia magna (water flea) (Eukaryotes > Animals > other Arthropods > Crustaceans)
Genes are placed on KEGG's reference pathway by orthology. The organism may not use every step.

[Reaction sequence 1 (genes listed for only part of it)]
1. [Protein]-L-serine + UDP-N-acetyl-D-galactosamine => Tn antigen. UDP-N-acetyl-D-galactosamine + [Protein]-L-serine <=> UDP + Tn antigen (R05907, EC 2.4.1.41). Catalysed by polypeptide N-acetylgalactosaminyltransferase: 116916297, 116916913, 116921496, 116923630, 116926273, Pgant5 (116929406), 116930240, Pgant7 (116934486).
2. Tn antigen => Thomsen-Friedenreich antigen. UDP-D-galactose + Tn antigen <=> UDP + Thomsen-Friedenreich antigen (R05908, EC 2.4.1.122). Catalysed by glycoprotein-N-acetylgalactosamine 3-beta-galactosyltransferase: 116916058, 116920957, 116921256, 116921257, 116922324, 116922332, 116922336, 116923555, 116926001, 116926838, 116927017, 116927590, 116928847, 116932886, 116932960, 116934119, 116934635, 123476846.
3. Thomsen-Friedenreich antigen => (Gal)1 (GalNAc)1 (GlcNAc)1 (Ser/Thr)1. Reaction R05912. No gene is listed for this step.
4. From the product of step 1: Tn antigen => (GalNAc)1 (GlcNAc)1 (Ser/Thr)1. UDP-N-acetyl-D-glucosamine + Tn antigen <=> UDP + G00028 (R05909, EC 2.4.1.147). Catalysed by acetylgalactosaminyl-O-glycosyl-glycoprotein beta-1,3-N-acetylglucosaminyltransferase: 116916560, 116916565, 116919278, 116935951.
5. (GalNAc)1 (GlcNAc)1 (Ser/Thr)1 => (GalNAc)1 (GlcNAc)2 (Ser/Thr)1. Reaction R05915. No gene is listed for this step.
6. From the product of step 1: Tn antigen => (GalNAc)1 (GlcNAc)1 (Ser/Thr)1. Reaction R05910. No gene is listed for this step.

This pathway is Mucin type O-glycan biosynthesis - Daphnia magna (water flea).
KEGG pathway dmk00512
Class: Metabolism > Glycan biosynthesis and metabolism
